Purine nucleoside salvage in Martinezella paranaensis

Class: Purine metabolism. Proteins placed by automatic annotation (unreviewed entries).

Other members. Genes: GGD50_005397 (A0A7W9D3U2)
